# Homologous recombination - Anaerococcus vaginalis
KEGG pathway avg03440
Organism: Anaerococcus vaginalis (Prokaryotes > Bacteria > other Bacillota > Anaerococcus)
Derived from the reference map by orthology, which does not show that the pathway is active here.
Class: Genetic Information Processing > Replication and repair

## Genes
recJ (I6H45_04660): single-stranded-DNA-specific exonuclease RecJ [K07462; EC 3.1.-.-]
I6H45_06905: single-stranded DNA-binding protein [K03111]
recF (I6H45_08835): DNA replication/repair protein RecF [K03629]
recO (I6H45_07200): DNA repair protein RecO [K03584]
recR (I6H45_05450): recombination protein RecR [K06187]
recA (I6H45_02710): recombinase RecA [K03553]
polA (I6H45_03505): DNA polymerase I [K02335; EC 2.7.7.7]
ruvA (I6H45_04630): Holliday junction branch migration protein RuvA [K03550]
ruvB (I6H45_04635): Holliday junction branch migration DNA helicase RuvB [K03551; EC 5.6.2.4]
ruvC (I6H45_04625): crossover junction endodeoxyribonuclease RuvC [K01159; EC 3.1.21.10]
I6H45_05370: ATP-dependent DNA helicase RecG [K03655; EC 5.6.2.4]
I6H45_08300: putative DNA binding domain-containing protein [K03655; EC 5.6.2.4]
I6H45_05900: ATP-dependent RecD-like DNA helicase [K03581; EC 3.1.11.5]
I6H45_03775: DNA polymerase III subunit alpha [K02337; EC 2.7.7.7]
I6H45_02635: PolC-type DNA polymerase III [K03763; EC 2.7.7.7]
dnaN (I6H45_08825): DNA polymerase III subunit beta [K02338; EC 2.7.7.7]
dnaX (I6H45_05460): DNA polymerase III subunit gamma/tau [K02343; EC 2.7.7.7]
I6H45_06035: DNA polymerase III subunit delta [K02340; EC 2.7.7.7]
I6H45_05525: DNA polymerase III subunit delta' [K02341; EC 2.7.7.7]
priA (I6H45_04930): primosomal protein N' [K04066; EC 5.6.2.4]
